# Protein export - Enterococcus casseliflavus
KEGG pathway ecas03060
Organism: Enterococcus casseliflavus (Prokaryotes > Bacteria > Bacilli > Enterococcus)
The steps and any description are KEGG's general ones. This genome's genes are matched to them by orthology.
Class: Genetic Information Processing > Folding, sorting and degradation

## Genes
  ECBG_01408: preprotein translocase, SecY subunit [K03076]
  ECBG_02032: preprotein translocase, SecE subunit [K03073]
  ECBG_02780: preprotein translocase, SecG subunit [K03075]
  ECBG_01345: preprotein translocase, YajC subunit [K03210]
  ECBG_04204: preprotein translocase, YajC subunit [K03210]
  ECBG_01145: membrane protein oxaA [K03217]
  ECBG_01878: YidC/Oxa1 family membrane protein insertase [K03217]
  ECBG_02821: protein translocase subunit secA [K03070; EC 7.4.2.8]
  ECBG_02874: signal recognition particle protein [K03106; EC 3.6.5.4]
  ECBG_01438: signal recognition particle-docking protein FtsY [K03110]
  ECBG_00889: signal peptidase I [K03100; EC 3.4.21.89]
  ECBG_01022: signal peptidase I [K03100; EC 3.4.21.89]
  ECBG_01072: signal peptidase I [K03100; EC 3.4.21.89]
  ECBG_01747: signal peptidase I [K03100; EC 3.4.21.89]
  ECBG_01945: signal peptidase I [K03100; EC 3.4.21.89]
  ECBG_00997: signal peptidase II [K03101; EC 3.4.23.36]
  ECBG_02073: signal peptidase I [K13280; EC 3.4.21.89]
